One subsystem of AGORA2 Paraeggerthella hongkongensis RC2 2, a genome-scale metabolic model of Paraeggerthella hongkongensis RC2 2, version 2.01: 5 reactions and 20 genes.
Reactions are grouped by the subsystem they have in other AGORA2 strains.

reaction | equation | compartment | EC | gene rule | PMID
Formate Dehydrogenase | Formate + NAD+ → CO2 + NADH | cytoplasm | 1.2.1.2 | C1879_RS00445 or C1879_RS00440 or C1879_RS12090 or C1879_RS06560 or C1879_RS02670 or C1879_RS05050 or C1879_RS04690 or C1879_RS06085 or C1879_RS07255 or C1879_RS06970 or C1879_RS03655 or C1879_RS06990 or C1879_RS06890 or C1879_RS11935 or C1879_RS06835 or C1879_RS05505 or C1879_RS00420 | -
Glyoxylate Oxidase | glyoxylate + H2O + NAD+ → 2 H+ + NADH + oxalate(2-) | cytoplasm | - | C1879_RS07355 | -
lacaldehyde reductase (S-propane-1,2-diol forming) | H+ + (S)-lactaldehyde + NADH ⇌ (S)-propane-1,2-diol + NAD+ | cytoplasm | 1.1.1.77 | - | -
Phosphoglycolate Phosphatase | 2-phosphonatoglycolate(3-) + H2O → glycolate + phosphate | cytoplasm | 3.1.3.18 | C1879_RS04970 | -
L(+)-tartrate dehydratase | L-tartrate → H2O + Oxaloacetate | cytoplasm | 4.2.1.32 | C1879_RS11775 | -

Subsystem: Glyoxylate and dicarboxylate metabolism